MapMan bin: Solute transport > carrier-mediated transport > potassium/sodium cation transporter (HKT)
Species: Setaria viridis
Database: MapMan bin assignment (PLAZA 5.0)
Identifier: 24.2.19
Parent bin: Solute transport > carrier-mediated transport

Genes assigned to this bin (7):
LOC117858061, LOC117864253, LOC117855466, Sevir.7G241900, LOC117853838, Sevir.4G241100, LOC117864427
